Nucleotide Metabolism in Phocea massiliensis Marseille P2769
Subsystem of EMBL GEMs Phocea massiliensis Marseille P2769, a genome-scale metabolic model of Phocea massiliensis Marseille P2769. It holds 4 reactions and 4 genes.
The model file names no subsystems; reactions are grouped by the subsystem or pathway that their identifiers have in BiGG, VMH, KEGG or MetaCyc, so a group may be only a fragment of its pathway.

1. Adenylate kinase (Inorganic triphosphate), EC 2.7.4.3
   AMP + Inorganic triphosphate <=> ADP + Diphosphate  (cytosol)
   Genes: WP_054331554.1

2. CMP deaminase, EC 3.5.4.12
   CMP + H+ + H2O => Ammonium + UMP  (cytosol)
   Genes: WP_071428014.1

3. CTP synthase  NH3, EC 6.3.4.2
   ATP + Ammonium + UTP => ADP + CTP + 2 H+ + Phosphate  (cytosol)
   Genes: WP_054332062.1

4. 5-Methylcytosine aminohydrolase, EC 3.5.4.1
   H+ + H2O + 5-Methylcytosine <=> Ammonium + Thymine  (cytosol)
   Genes: WP_054331373.1

Genes: WP_054331554.1, WP_071428014.1, WP_054332062.1, WP_054331373.1